A KEGG organism pathway
Organism: Clostridium baratii (Prokaryotes > Bacteria > Clostridia > Clostridium)
The steps and any description are KEGG's general ones. This genome's genes are matched to them by orthology.

## Reaction sequence 1
(1) L-Serine <=> O-Acetyl-L-serine. L-Serine + Acetyl-CoA <=> O-Acetyl-L-serine + CoA (R00586, EC 2.3.1.30). Catalysed by serine O-acetyltransferase: cysE (U729_358).
(2) O-Acetyl-L-serine + Hydrogen sulfide => L-Cysteine. O-Acetyl-L-serine + Hydrogen sulfide <=> L-Cysteine + Acetate (R00897, EC 2.5.1.47). Catalysed by cysteine synthase: cysK (U729_359).

## Reaction sequence 2 (genes listed for only part of it)
(1) L-Aspartate => 4-Phospho-L-aspartate. ATP + L-Aspartate <=> ADP + 4-Phospho-L-aspartate (R00480, EC 2.7.2.4). Catalysed by aspartate kinase: U729_2778.
(2) 4-Phospho-L-aspartate => L-Aspartate 4-semialdehyde. L-Aspartate 4-semialdehyde + Orthophosphate + NADP+ <=> 4-Phospho-L-aspartate + NADPH + H+ (R02291, EC 1.2.1.11). Catalysed by aspartate-semialdehyde dehydrogenase: asd (U729_2908).
(3) L-Aspartate 4-semialdehyde <=> L-Homoserine. L-Homoserine + NAD+ <=> L-Aspartate 4-semialdehyde + NADH + H+ (R01773, EC 1.1.1.3). Catalysed by homoserine dehydrogenase: U729_3007. Alternatively: L-Homoserine + NADP+ <=> L-Aspartate 4-semialdehyde + NADPH + H+ (R01775, EC 1.1.1.3). Catalysed by homoserine dehydrogenase: U729_3007.
(4) L-Homoserine <=> O-Succinyl-L-homoserine. Succinyl-CoA + L-Homoserine <=> CoA + O-Succinyl-L-homoserine (R01777, EC 2.3.1.46). Catalysed by homoserine O-succinyltransferase/O-acetyltransferase: metA (U729_154).
(5) O-Succinyl-L-homoserine => L-Cystathionine. Reaction R03260. No gene is listed for this step.
(6) From the product of step 3: L-Homoserine => O-Phospho-L-homoserine. ATP + L-Homoserine <=> ADP + O-Phospho-L-homoserine (R01771, EC 2.7.1.39). Catalysed by homoserine kinase: thrB (U729_1846).
(7) O-Phospho-L-homoserine => L-Cystathionine. Reaction R13363. No gene is listed for this step.
(8) L-Cystathionine => L-Homocysteine. L-Cystathionine + H2O <=> L-Homocysteine + Ammonia + Pyruvate (R01286, EC 4.4.1.13). Catalysed by cysteine-S-conjugate beta-lyase: U729_915, U729_1004.
(9) L-Homocysteine => L-Methionine. 5-Methyltetrahydrofolate + L-Homocysteine <=> Tetrahydrofolate + L-Methionine (R00946, EC 2.1.1.13). Catalysed by 5-methyltetrahydrofolate--homocysteine methyltransferase: U729_1924.

## Reaction sequence 3 (genes listed for only part of it)
(1) L-Methionine => S-Adenosyl-L-methionine. Orthophosphate + Diphosphate + S-Adenosyl-L-methionine <=> ATP + L-Methionine + H2O (R00177, EC 2.5.1.6). Catalysed by S-adenosylmethionine synthetase: metK (U729_1646).
(2) S-Adenosyl-L-methionine => S-Adenosyl-L-homocysteine. Reaction R10404. No gene is listed for this step.
(3) S-Adenosyl-L-homocysteine => S-Ribosyl-L-homocysteine. S-Adenosyl-L-homocysteine + H2O <=> S-Ribosyl-L-homocysteine + Adenine (R00194, EC 3.2.2.9). Catalysed by adenosylhomocysteine nucleosidase: mtnN (U729_912), mtnN (U729_1449).
(4) S-Ribosyl-L-homocysteine => L-Homocysteine. S-Ribosyl-L-homocysteine <=> (S)-4,5-Dihydroxypentane-2,3-dione + L-Homocysteine (R01291, EC 4.4.1.21). Catalysed by S-ribosylhomocysteine lyase: U729_1922.
(5) L-Homocysteine => L-Cystathionine. Reaction R10305. No gene is listed for this step.
(6) L-Cystathionine <=> L-Cysteine. Reaction R01001. No gene is listed for this step.

## Further reactions
* 5'-Methylthioadenosine => 5-Methylthio-D-ribose. 5'-Methylthioadenosine + H2O <=> Adenine + 5-Methylthio-D-ribose (R01401, EC 3.2.2.9). Catalysed by adenosylhomocysteine nucleosidase: mtnN.
* 5'-Methylthioadenosine => S-Methyl-5-thio-D-ribose 1-phosphate. 5'-Methylthioadenosine + Orthophosphate <=> Adenine + S-Methyl-5-thio-D-ribose 1-phosphate (R01402, EC 2.4.2.28). Catalysed by purine-nucleoside/S-methyl-5'-thioadenosine phosphorylase / adenosine deaminase: U729_2628.
* Methanethiol => L-Methionine. O-Acetyl-L-homoserine + Methanethiol <=> L-Methionine + Acetate (R00651, EC 2.5.1.49). Catalysed by O-acetylhomoserine (thiol)-lyase: U729_1445.
* L-Homoserine => O-Acetyl-L-homoserine. Acetyl-CoA + L-Homoserine <=> CoA + O-Acetyl-L-homoserine (R01776, EC 2.3.1.31). Catalysed by homoserine O-succinyltransferase/O-acetyltransferase: metA.
* O-Acetyl-L-homoserine => L-Homocysteine. O-Acetyl-L-homoserine + Hydrogen sulfide <=> L-Homocysteine + Acetate (R01287, EC 2.5.1.49). Catalysed by O-acetylhomoserine (thiol)-lyase: U729_1445.
* O-Acetyl-L-homoserine => L-Homocysteine. O-Acetyl-L-homoserine + Thiosulfate + Thioredoxin + H+ <=> L-Homocysteine + Sulfite + Thioredoxin disulfide + Acetate (R02026). Catalysed by O-acetylhomoserine (thiol)-lyase: U729_1445.
* 2-Oxobutanoate <=> (S)-2-Aminobutanoate. (S)-2-Aminobutanoate + 2-Oxoglutarate <=> 2-Oxobutanoate + L-Glutamate (R10991, EC 2.6.1.42). Catalysed by branched-chain amino acid aminotransferase: ilvE (U729_2758).
* (S)-2-Aminobutanoate => gamma-L-Glutamyl-L-2-aminobutyrate. ATP + L-Glutamate + (S)-2-Aminobutanoate <=> ADP + Orthophosphate + gamma-L-Glutamyl-L-2-aminobutyrate (R10993, EC 6.3.2.2). Catalysed by glutamate---cysteine ligase: gshAB (U729_2478).
* 2-Oxobutanoate <=> (S)-2-Aminobutanoate. L-Alanine + 2-Oxobutanoate <=> Pyruvate + (S)-2-Aminobutanoate (R10992, EC 2.6.1.44). Catalysed by alanine-glyoxylate transaminase / (R)-3-amino-2-methylpropionate-pyruvate transaminase: U729_2097.
* L-Cysteine <=> Pyruvate. L-Cysteine + H2O <=> Hydrogen sulfide + Pyruvate + Ammonia (R00782, EC 4.4.1.13). Catalysed by cysteine-S-conjugate beta-lyase: U729_915, U729_1004.
* 3-Sulfino-L-alanine <=> L-Alanine + Sulfur dioxide (R00863, EC 4.1.1.12). Catalysed by aspartate 4-decarboxylase: aspD (U729_1867).
* 3-Sulfino-L-alanine => 3-Sulfinylpyruvate. 3-Sulfino-L-alanine + 2-Oxoglutarate <=> 3-Sulfinylpyruvate + L-Glutamate (R02619, EC 2.6.1.1). Catalysed by aspartate aminotransferase: U729_82.
* Mercaptopyruvate => 3-Mercaptolactate. 3-Mercaptolactate + NAD+ <=> Mercaptopyruvate + NADH + H+ (R03104, EC 1.1.1.27). Catalysed by L-lactate dehydrogenase: U729_878, U729_2036.
* L-Cysteine <=> Mercaptopyruvate. L-Cysteine + 2-Oxoglutarate <=> Mercaptopyruvate + Glutamate (R00896, EC 2.6.1.1). Catalysed by aspartate aminotransferase: U729_82.
* L-Cysteate <=> 3-Sulfopyruvate. L-Cysteate + 2-Oxoglutarate <=> 3-Sulfopyruvate + L-Glutamate (R02433, EC 2.6.1.1). Catalysed by aspartate aminotransferase: U729_82.
* L-Cystine => Thiocysteine. L-Cystine + H2O <=> Pyruvate + Ammonia + Thiocysteine (R02408, EC 4.4.1.13). Catalysed by cysteine-S-conjugate beta-lyase: U729_915, U729_1004.
* L-Serine => Dehydroalanine. L-Serine <=> Dehydroalanine + H2O (R00590, EC 4.3.1.17). Catalysed by L-serine dehydratase: sdaAA (U729_390), sdaAB (U729_391).
* 3-Phosphonooxypyruvate <=> 3-Phospho-D-glycerate. 3-Phospho-D-glycerate + NAD+ <=> 3-Phosphonooxypyruvate + NADH + H+ (R01513, EC 1.1.1.95). Catalysed by D-3-phosphoglycerate dehydrogenase / 2-oxoglutarate reductase: U729_923.
* O-Phospho-L-serine => L-Cysteine. O-Phospho-L-serine + Hydrogen sulfide <=> L-Cysteine + Orthophosphate (R07274, EC 2.5.1.47). Catalysed by cysteine synthase: cysK.

Name of this pathway: Cysteine and methionine metabolism - Clostridium baratii
KEGG pathway cbv00270
Class: Metabolism > Amino acid metabolism

Cysteine and methionine are sulfur-containing amino acids. Cysteine is synthesized from serine through different pathways in different organism groups. In bacteria and plants, cysteine is converted from serine (via acetylserine) by transfer of hydrogen sulfide. In animals, methionine-derived homocysteine is used as sulfur source and its condensation product with serine (cystathionine) is converted to cysteine. Cysteine is metabolized to pyruvate in multiple routes. Methionine is an essential amino acid, which animals cannot synthesize. In bacteria and plants, methionine is synthesized from aspartate. S-Adenosylmethionine (SAM), synthesized from methionine and ATP, is a methyl group donor in many important transfer reactions including DNA methylation for regulation of gene expression. SAM may also be used to regenerate methionine in the methionine salvage pathway.

## Modules complete in this genome
* Cysteine biosynthesis, serine => cysteine (M00021)
